Galactose metabolism in Candidatus Ureaplasma intestinipullorum
Subsystem of SRR22360838_bin.6 (ParkinsonLab/Chicken_microbiome), a genome-scale metabolic model of Candidatus Ureaplasma intestinipullorum. It holds 3 reactions.
The model file names no subsystems; reactions are grouped by the subsystem or pathway that their identifiers have in BiGG, VMH, KEGG or MetaCyc, so a group may be only a fragment of its pathway.

1. UTP:alpha-D-galactose-1-phosphate uridylyltransferase (rxn00355_c0), EC 2.7.7.10
   UTP + D-Galactose 1-phosphate ⇌ PPi + UDP-galactose  (cytosol)
   KEGG R00502; MetaNetX MNXR100014

2. UDP-galactose:myo-inositol 3-alpha-D-galactosyltransferase (rxn00888_c0), EC 2.4.1.123
   UDP-galactose + L-Inositol ⇌ UDP + Galactinol  (cytosol)
   KEGG R01192, R06214; MetaNetX MNXR100773

3. 1-alpha-D-Galactosyl-myo-inositol:raffinose galactosyltransferase (rxn02451_c0), EC 2.4.1.67
   Galactinol + Melitose ⇌ L-Inositol + Stachyose  (cytosol)
   KEGG R03418, R06042; MetaNetX MNXR100429